# Megf10
Organism: Rattus norvegicus (translated from human by orthology)
Evidence: text mining, prediction, high-throughput screens or automatic expansion of pathway diagrams; not curated as such by hand
Identifier: F1MAP4

Text-mined or predicted regulation:
1. Myog induces transcription of Megf10 [ExTRI; PMID 25044114]
2. Transcription factors without a cited paper, each regulates transcription of Megf10: A0A8I5ZMQ8, Fos, Foxa1, Gata2, Mitf, Prdm14, Tfap2c [PAZAR, DoRothEA confidence D]; A6IHU9 [ARACNe-GTEx, PAZAR, ReMap, DoRothEA confidence B]; Esr1 [ARACNe-GTEx, PAZAR, DoRothEA confidence D]; Myod1 [HOCOMOCO, ReMap, DoRothEA confidence C]; Pou4f2, Sox10 [ReMap, DoRothEA confidence D]